Organism: Sequoiadendron giganteum
Source: MapMan bin assignment (PLAZA 5.0)

Genes assigned to this bin (1):
- SEGI_21255

MapMan bin: Cytoskeleton organisation > microtubular network > microtubule dynamics > microtubule growth pause state regulator (SPR2)
Identifier: 20.1.5.3
Parent bin: Cytoskeleton organisation > microtubular network > microtubule dynamics
